Organism: Stygiolobus azoricus FC6, genome GCF_009729035.1 (Crenarchaeota); 8 of 11 orthologous groups of one pathway present.

- IlvA, Threonine deaminase (COG1171; EC 4.3.1.19): D1868_RS01795 (WP_156005067.1, 403 aa)
- IlvB, Acetolactate synthase large subunit (COG0028; EC 2.2.1.6): D1868_RS01325 (WP_156004991.1, 540 aa), D1868_RS05150 (WP_156006205.1, 572 aa), D1868_RS07645 (WP_156007071.1, 529 aa)
- IlvC, Ketol-acid reductoisomerase (COG0059; EC 1.1.1.86): D1868_RS05140 (WP_156006201.1, 332 aa)
- IlvD, Dihydroxyacid dehydratase (COG0129; EC 4.2.1.9): D1868_RS09060 (WP_156007573.1, 561 aa)
- LeuA, Isopropylmalate synthase (COG0119; EC 2.3.3.13): D1868_RS04290 (WP_156005895.1, 460 aa), D1868_RS07845 (WP_156007160.1, 386 aa), D1868_RS08920 (WP_156007552.1, 524 aa)
- LeuC, 3-isopropylmalate dehydratase large subunit (COG0065; EC 4.2.1.33): D1868_RS01145 (WP_156004958.1, 415 aa)
- LeuD, 3-isopropylmalate dehydratase small subunit (COG0066; EC 4.2.1.33): D1868_RS01140 (WP_156004957.1, 164 aa)
- AspB, Alanine aminotransferase (COG0436; EC 2.6.1.2): D1868_RS04580 (WP_156005998.1, 402 aa)
Not found in this genome: IlvH (COG0440), IlvE (COG0115), TyrB (COG1448)

Pathway or system: Isoleucine, leucine, valine biosynthesis.
